Protein glycosylation in Microbacterium trichothecenolyticum

Class: Protein modification. Proteins placed by automatic annotation (unreviewed entries).

Other members. Genes: pmt (RS82_02526, A0A0M2HB92)
